Heme A biosynthesis in Caenibius tardaugens NBRC 16725

Class: Porphyrin-containing compound metabolism. Proteins placed by automatic annotation (unreviewed entries).

Sub-pathway: heme A from heme O
Step 1 of 1: heme a synthase (EC 1.17.99.9). Genes: ctaA (NT2_04_03180, U2YK56)
  Fe(II)-heme o + 2 A + H2O = Fe(II)-heme a + 2 AH2 [RHEA:63388]
